L-leucine biosynthesis in Halobellus limi

Class: Amino-acid biosynthesis. Proteins placed by automatic annotation (unreviewed entries).

Sub-pathway: L-leucine from 3-methyl-2-oxobutanoate
Step 2 of 4: 3-isopropylmalate dehydratase (EC 4.2.1.33). Genes: leuC (SAMN04488133_0642, A0A1H5UL75), SAMN04488133_0643 (A0A1H5ULH5)
  (2R,3S)-3-isopropylmalate = (2S)-2-isopropylmalate [RHEA:32287]
Step 4 of 4: branched-chain-amino-acid transaminase (EC 2.6.1.42). Genes: ilvE (SAMN04488133_1037, A0A1H5VRM4)
  L-valine + 2-oxoglutarate = 3-methyl-2-oxobutanoate + L-glutamate [RHEA:24813]
  L-leucine + 2-oxoglutarate = 4-methyl-2-oxopentanoate + L-glutamate [RHEA:18321]
  L-isoleucine + 2-oxoglutarate = (S)-3-methyl-2-oxopentanoate + L-glutamate [RHEA:24801]
